malate-oxaloacetate shuttle II

Organism: Zea mays Ki11
Source: MaizeGDB_E2P2_Ki11 E2P2 pathway table (computationally predicted pathway/genome database)

Identifier: PWY-7048
Synonyms: malate valve
Pathway class: Malate-oxaloacetate Shuttle
Evidence in the reference record: experimental
References: PMID 9774405, 8476924

Summary (from the reference record of this pathway):
So far malate-oxaloacetate (MAL-OAA) shuttle has been reported to operate between mitochondria and cytosol (See pathway malate-oxaloacetate shuttle I), as well as between plastid and cytosol (this pathway). This plastidic MAL-OAA shuttle transfers and balances reducing equivalents in the form of malate, between the chloroplast and the cytosol. It removes excess reducing power NADPH from the chloroplast, i.e. NADPH generated by the photosynthetic electron transfer. In this way the electron acceptor NADP+ is regenerated, so that electron transfer and its coupled ATP synthesis can continue. The plastidic MAL-OAA shuttle not only operates in the light, it also operates in the dark, i.e. in chromoplasts and dark-grown chloroplasts. The difference from the light pathway is that in the dark, NADH (as well as ATP) is generated by the glycolic route (glycolysis I), and as such a NADH-MDH is involved in removing NADH (instead of NADPH) from the chloroplast [PMID 15032873]. In the MAL-OAA shuttle, malate can be regarded as an indirect hydrogen carrier.

Reaction steps:
1. oxaloacetate [in] => oxaloacetate [out] (TRANS-RXN-226)
   no enzyme is linked to this step in the database
   follows step 4
2. H+ + NADPH + oxaloacetate <=> (S)-malate + NADP+ (EC 1.1.1.82; MALATE-DEHYDROGENASE-NADP+-RXN)
   enzyme: malate dehydrogenase (NADP(+)), encoded by Zm00030ab038800
3. (S)-malate [in] => (S)-malate [out] (TRANS-RXN-225; location: cytosol to chloroplast stroma)
   no enzyme is linked to this step in the database
   follows step 4
4. (S)-malate + NAD+ <=> oxaloacetate + NADH + H+ (EC 1.1.1.37; MALATE-DEH-RXN)
   enzyme: (S)-malate dehydrogenase (NAD(+), oxaloacetate-forming), encoded by Zm00030ab041310, Zm00030ab045700, Zm00030ab052970, Zm00030ab059010, Zm00030ab060780, Zm00030ab074160, Zm00030ab134500, Zm00030ab158360, Zm00030ab179990, Zm00030ab189180, Zm00030ab223060, Zm00030ab263740, Zm00030ab292160, Zm00030ab297590, Zm00030ab305600, Zm00030ab330460, Zm00030ab346560
   follows step 1

Genes (18): Zm00030ab038800, Zm00030ab041310, Zm00030ab045700, Zm00030ab052970, Zm00030ab059010, Zm00030ab060780, Zm00030ab074160, Zm00030ab134500, Zm00030ab158360, Zm00030ab179990, Zm00030ab189180, Zm00030ab223060, Zm00030ab263740, Zm00030ab292160, Zm00030ab297590, Zm00030ab305600, Zm00030ab330460, Zm00030ab346560
